DTDP-L-rhamnose biosynthesis in Thermodesulforhabdus norvegica

Class: Carbohydrate biosynthesis. Proteins placed by automatic annotation (unreviewed entries).

Member: dTDP-4-dehydrorhamnose 3,5-epimerase (EC 5.1.3.13). Genes: SAMN05660836_01908 (A0A1I4UP23)
  dTDP-4-dehydro-6-deoxy-alpha-D-glucose = dTDP-4-dehydro-beta-L-rhamnose [RHEA:16969]
Member: dTDP-4-dehydrorhamnose reductase (EC 1.1.1.133). Genes: SAMN05660836_01909 (A0A1I4UP53)
  dTDP-beta-L-rhamnose + NADP(+) = dTDP-4-dehydro-beta-L-rhamnose + NADPH + H(+) [RHEA:21796]
